# Carbohydrate metabolism > nucleotide sugar biosynthesis > UDP-N-acetylglucosamine biosynthesis > salvage biosynthesis

Organism: Medicago truncatula
Source: MapMan bin assignment (PLAZA 5.0)

Carbohydrate metabolism > nucleotide sugar biosynthesis > UDP-N-acetylglucosamine biosynthesis > salvage biosynthesis > N-acetylglucosamine kinase (1):
Medtr5g090130

Identifier: 3.13.9.2
Parent bin: Carbohydrate metabolism > nucleotide sugar biosynthesis > UDP-N-acetylglucosamine biosynthesis
Child terms with annotated genes: Carbohydrate metabolism > nucleotide sugar biosynthesis > UDP-N-acetylglucosamine biosynthesis > salvage biosynthesis > N-acetylglucosamine kinase (1)
